Lipid IV(A) biosynthesis in Luteimonas yindakuii

Class: Glycolipid biosynthesis. Proteins placed by automatic annotation (unreviewed entries).

Sub-pathway: lipid IV(A) from (3R)-3-hydroxytetradecanoyl-[acyl-carrier-protein] and UDP-N-acetyl-alpha-D-glucosamine
Step 1 of 6: acyl-[acyl-carrier-protein]--UDP-N-acetylglucosamine O-acyltransferase (EC 2.3.1.129). Genes: lpxA (E4582_02245, A0A4Z1RGA2)
  a (3R)-hydroxyacyl-[ACP] + UDP-N-acetyl-alpha-D-glucosamine = a UDP-3-O-[(3R)-3-hydroxyacyl]-N-acetyl-alpha-D-glucosamine + holo-[ACP] [RHEA:67812]
Step 2 of 6: UDP-3-O-acyl-N-acetylglucosamine deacetylase (EC 3.5.1.108). Genes: lpxC (E4582_08505, A0A4Z1RJ94)
  a UDP-3-O-[(3R)-3-hydroxyacyl]-N-acetyl-alpha-D-glucosamine + H2O = a UDP-3-O-[(3R)-3-hydroxyacyl]-alpha-D-glucosamine + acetate [RHEA:67816]
Step 4 of 6: UDP-2,3-diacylglucosamine diphosphatase (EC 3.6.1.54). Genes: lpxH (E4582_07155, A0A4Z1REF6)
  UDP-2-N,3-O-bis[(3R)-3-hydroxytetradecanoyl]-alpha-D-glucosamine + H2O = 2-N,3-O-bis[(3R)-3-hydroxytetradecanoyl]-alpha-D-glucosaminyl 1-phosphate + UMP + 2 H(+) [RHEA:25213]
Step 6 of 6: tetraacyldisaccharide 4'-kinase (EC 2.7.1.130). Genes: lpxK (E4582_01985, A0A4Z1RBW7)
  a lipid A disaccharide + ATP = a lipid IVA + ADP + H(+) [RHEA:67840]
